Organism: Mus musculus (translated from human by orthology)
Evidence: text mining, prediction, high-throughput screens or automatic expansion of pathway diagrams; not curated as such by hand

Text-mined or predicted regulation:
Transcription factors without a cited paper, each regulates transcription of [this gene product]: Ctcf, Ets1, Foxa1 [PAZAR, DoRothEA confidence D]; Gabpa, Myc [ENCODE-proximal]; Nr2c2 [ReMap, DoRothEA confidence D]

Target: Twnk
Identifier: Q8CIW5
Protein name: Twinkle mtDNA helicase